One subsystem of KBase model GCF_000017945.1, a genome-scale metabolic model of Ignicoccus hospitalis KIN4/I: 8 reactions and 4 genes.
The model file names no subsystems; reactions are grouped by the subsystem or pathway that their identifiers have in BiGG, VMH, KEGG or MetaCyc, so a group may be only a fragment of its pathway.

1. Acetyl-CoA:D-glucosamine-1-phosphate N-acetyltransferase, EC 2.3.1.157
   Acetyl-CoA + D-Glucosamine1-phosphate → CoA + H+ + N-Acetyl-D-glucosamine1-phosphate  (cytosol)
   Genes: glmU
   KEGG R05332

2. UTP:N-acetyl-alpha-D-glucosamine-1-phosphate uridylyltransferase, EC 2.7.7.23
   UTP + N-Acetyl-D-glucosamine1-phosphate ⇌ PPi + UDP-N-acetylglucosamine  (cytosol)
   Genes: glmU
   KEGG R00416

3. UDP-N-acetyl-D-glucosamine 2-epimerase, EC 3.2.1.183, 5.1.3.14
   H2O + UDP-N-acetylglucosamine → UDP + N-Acetyl-D-mannosamine  (cytosol)
   Genes: wecB
   KEGG R00414

4. UDP-N-acetyl-D-glucosamine 4-epimerase, EC 5.1.3.2, 5.1.3.7
   UDP-N-acetylglucosamine ⇌ UDP-N-acetyl-D-galactosamine  (cytosol)
   Genes: IGNI_RS05110
   KEGG R00418

5. UDP-N-acetyl-D-glucosamine 2-epimerase, EC 5.1.3.14
   UDP-N-acetylglucosamine ⇌ UDP-N-acetyl-D-mannosamine  (cytosol)
   Genes: wecB
   KEGG R00420

6. Phosphoenolpyruvate:UDP-N-acetyl-D-glucosamine 1-carboxyvinyl-transferase, EC 2.5.1.7
   UDP-N-acetylglucosamine + Phosphoenolpyruvate → Phosphate + UDP-N-acetylglucosamine enolpyruvate  (cytosol)
   KEGG R00660

7. UDP-N-acetylmuramate:NADP+ oxidoreductase, EC 1.1.1.158, 1.3.1.98
   NADPH + H+ + UDP-N-acetylglucosamine enolpyruvate → NADP + UDP-MurNAc  (cytosol)
   KEGG R03192

8. D-Glucosamine 1-phosphate 1,6-phosphomutase, EC 5.4.2.10
   D-Glucosamine1-phosphate ⇌ D-Glucosamine phosphate  (cytosol)
   Genes: glmM
   KEGG R02060

Genes: wecB, IGNI_RS05110, glmU, glmM

Subsystem: Amino sugar and nucleotide sugar metabolism